1-deoxy-D-xylulose 5-phosphate biosynthesis in Pseudomonas leptonychotis

Class: Metabolic intermediate biosynthesis. Proteins placed by automatic annotation (unreviewed entries).

Sub-pathway: 1-deoxy-D-xylulose 5-phosphate from D-glyceraldehyde 3-phosphate and pyruvate
Step 1 of 1: 1-deoxy-D-xylulose-5-phosphate synthase (EC 2.2.1.7). Genes: dxs (D8779_16310, A0A4T1ZTU8)
  D-glyceraldehyde 3-phosphate + pyruvate + H(+) = 1-deoxy-D-xylulose 5-phosphate + CO2 [RHEA:12605]
